Organism: Chlorobaculum tepidum TLS, genome GCF_000006985.1 (Chlorobiota); 33 of 33 orthologous groups of one pathway present.

- RplA, Ribosomal protein L1 (COG0081): AYT24_RS00770 (WP_010931846.1, 231 aa)
- RplB, Ribosomal protein L2 (COG0090): AYT24_RS09920 (WP_010933839.1, 279 aa)
- RplC, Ribosomal protein L3 (COG0087): AYT24_RS09935 (WP_010933842.1, 209 aa)
- RplD, Ribosomal protein L4 (COG0088): AYT24_RS09930 (WP_010933841.1, 208 aa)
- RplE, Ribosomal protein L5 (COG0094): AYT24_RS09870 (WP_226986816.1, 195 aa)
- RplF, Ribosomal protein L6P/L9E (COG0097): AYT24_RS09855 (WP_010933827.1, 179 aa)
- RplI, Ribosomal protein L9 (COG0359): AYT24_RS09635 (WP_010933786.1, 152 aa)
- RplJ, Ribosomal protein L10 (COG0244): AYT24_RS00775 (WP_010931847.1, 172 aa)
- RplK, Ribosomal protein L11 (COG0080): AYT24_RS00765 (WP_010931845.1, 141 aa)
- RplL, Ribosomal protein L7/L12 (COG0222): AYT24_RS00780 (WP_010931848.1, 126 aa)
- RplM, Ribosomal protein L13 (COG0102): AYT24_RS08055 (WP_010933443.1, 150 aa)
- RplN, Ribosomal protein L14 (COG0093): AYT24_RS09885 (WP_010933832.1, 122 aa)
- RplO, Ribosomal protein L15 (COG0200): AYT24_RS09835 (WP_010933823.1, 186 aa)
- RplP, Ribosomal protein L16/L10AE (COG0197): AYT24_RS09900 (WP_010933835.1, 139 aa)
- RplQ, Ribosomal protein L17 (COG0203): AYT24_RS09790 (WP_010933814.1, 157 aa)
- RplR, Ribosomal protein L18 (COG0256): AYT24_RS09850 (WP_010933826.1, 119 aa)
- RplS, Ribosomal protein L19 (COG0335): AYT24_RS05265 (WP_010932835.1, 121 aa)
- RplT, Ribosomal protein L20 (COG0292): AYT24_RS09620 (WP_010933783.1, 115 aa)
- RplU, Ribosomal protein L21 (COG0261): AYT24_RS06810 (WP_010933171.1, 95 aa)
- RplV, Ribosomal protein L22 (COG0091): AYT24_RS09910 (WP_010933837.1, 119 aa)
- RplW, Ribosomal protein L23 (COG0089): AYT24_RS09925 (WP_010933840.1, 103 aa)
- RplX, Ribosomal protein L24 (COG0198): CT2178 (WP_010933831.1, 80 aa)
- RplY, Ribosomal protein L25 (general stress protein Ctc) (COG1825): AYT24_RS06175 (WP_010933030.1, 199 aa)
- RpmA, Ribosomal protein L27 (COG0211): AYT24_RS06815 (WP_010933172.1, 84 aa)
- RpmB, Ribosomal protein L28 (COG0227): AYT24_RS07280 (WP_010933275.1, 72 aa)
- RpmC, Ribosomal protein L29 (COG0255): AYT24_RS09895 (WP_010933834.1, 68 aa)
- RpmD, Ribosomal protein L30/L7E (COG1841): AYT24_RS09840 (WP_010933824.1, 61 aa)
- RpmE, Ribosomal protein L31 (COG0254): AYT24_RS07125 (WP_010933240.1, 75 aa)
- RpmF, Ribosomal protein L32 (COG0333): AYT24_RS09535 (WP_010933766.1, 63 aa)
- RpmG, Ribosomal protein L33 (COG0267): AYT24_RS06215 (WP_010933041.1, 60 aa)
- RpmH, Ribosomal protein L34 (COG0230): AYT24_RS00015 (WP_010931697.1, 53 aa)
- RpmI, Ribosomal protein L35 (COG0291): AYT24_RS09615 (WP_010933782.1, 64 aa)
- RpmJ, Ribosomal protein L36 (COG0257): AYT24_RS09815 (WP_010933819.1, 38 aa)

Pathway or system: Ribosome 50S subunit.
